MapMan bin: Carbohydrate metabolism > gluconeogenesis > phosphoenolpyruvate carboxykinase
Species: Oryza alta
Database: MapMan bin assignment (PLAZA 5.0)
Identifier: 3.10.1
Parent bin: Carbohydrate metabolism > gluconeogenesis

Genes assigned to this bin (5):
- GWHGAZTO001595
- GWHGAZTO001597
- GWHGAZTO007456
- GWHGAZTO023163
- GWHGAZTO060072
